Organism: Hordeum vulgare
Source: MapMan bin assignment (PLAZA 5.0)

Cytoplasm-localized complex (16):
Horvu_MOREX_1H01G316200, Horvu_MOREX_3H01G544200, Horvu_MOREX_3H01G200900, Horvu_MOREX_1H01G205800, Horvu_MOREX_5H01G728500, Horvu_MOREX_1H01G518000, Horvu_MOREX_3H01G301000, Horvu_MOREX_1H01G616300, Horvu_MOREX_4H01G302100, Horvu_MOREX_7H01G456200, Horvu_MOREX_1H01G450700, Horvu_MOREX_3H01G193100, Horvu_MOREX_7H01G513000, Horvu_MOREX_7H01G156100, Horvu_MOREX_3H01G400900, Horvu_MOREX_2H01G092900

Recruitment factor (3):
Horvu_MOREX_2H01G381900, Horvu_MOREX_2H01G382100, Horvu_MOREX_2H01G691000

Regulatory phosphatase positive regulator (1):
Horvu_MOREX_4H01G341400

Plasma membrane-localized (1):
Horvu_MOREX_2H01G623800

MapMan bin: Phytohormone action > abscisic acid > perception and signalling > receptor activities
Identifier: 11.1.2.1
Parent bin: Phytohormone action > abscisic acid > perception and signalling
Child terms with annotated genes: Phytohormone action > abscisic acid > perception and signalling > receptor activities > cytoplasm-localized receptor complex (16); Phytohormone action > abscisic acid > perception and signalling > receptor activities > recruitment factor (CAR) (3); Phytohormone action > abscisic acid > perception and signalling > receptor activities > regulatory phosphatase positive regulator (EAR1) (1); Phytohormone action > abscisic acid > perception and signalling > receptor activities > plasma membrane-localized receptor (GTG) (1)
